Iron-sulfur cluster biosynthesis in Mangrovimicrobium sediminis

Class: Cofactor biosynthesis. Proteins placed by automatic annotation (unreviewed entries).

Member: cysteine desulfurase (EC 2.8.1.7). Genes: iscS (E4634_07300, A0A4Z0M354)
  (sulfur carrier)-H + L-cysteine = (sulfur carrier)-SH + L-alanine [RHEA:43892]
